IMP biosynthesis via de novo pathway in Planococcus massiliensis

Class: Purine metabolism. Proteins placed by automatic annotation (unreviewed entries).

Sub-pathway: IMP from 5-formamido-1-(5-phospho-D-ribosyl)imidazole-4-carboxamide
Step 1 of 1: IMP cyclohydrolase (EC 3.5.4.10); phosphoribosylaminoimidazolecarboxamide formyltransferase (EC 2.1.2.3). Genes: purH (BN1080_02612, A0A098EMW2)
  IMP + H2O = 5-formamido-1-(5-phospho-D-ribosyl)imidazole-4-carboxamide [RHEA:18445]
  (6R)-10-formyltetrahydrofolate + 5-amino-1-(5-phospho-beta-D-ribosyl)imidazole-4-carboxamide = 5-formamido-1-(5-phospho-D-ribosyl)imidazole-4-carboxamide + (6S)-5,6,7,8-tetrahydrofolate [RHEA:22192]

Sub-pathway: N(1)-(5-phospho-D-ribosyl)glycinamide from 5-phospho-alpha-D-ribose 1-diphosphate
Step 1 of 2: amidophosphoribosyltransferase (EC 2.4.2.14). Genes: purF (BN1080_02615, A0A098EQN7)
  5-phospho-beta-D-ribosylamine + L-glutamate + diphosphate = 5-phospho-alpha-D-ribose 1-diphosphate + L-glutamine + H2O [RHEA:14905]
Step 2 of 2: phosphoribosylamine--glycine ligase (EC 6.3.4.13). Genes: purD (BN1080_02611, A0A098EP93)
  5-phospho-beta-D-ribosylamine + glycine + ATP = N(1)-(5-phospho-beta-D-ribosyl)glycinamide + ADP + phosphate + H(+) [RHEA:17453]

Sub-pathway: N(2)-formyl-N(1)-(5-phospho-D-ribosyl)glycinamide from N(1)-(5-phospho-D-ribosyl)glycinamide (10-formyl THF route)
Step 1 of 1: phosphoribosylglycinamide formyltransferase 1 (EC 2.1.2.2). Genes: purN (BN1080_02613, A0A098EMU1)
  N(1)-(5-phospho-beta-D-ribosyl)glycinamide + (6R)-10-formyltetrahydrofolate = N(2)-formyl-N(1)-(5-phospho-beta-D-ribosyl)glycinamide + (6S)-5,6,7,8-tetrahydrofolate + H(+) [RHEA:15053]

Sub-pathway: 5-amino-1-(5-phospho-D-ribosyl)imidazole from N(2)-formyl-N(1)-(5-phospho-D-ribosyl)glycinamide
Step 1 of 2: phosphoribosylformylglycinamidine synthase (EC 6.3.5.3). Genes: purS (BN1080_02618, A0A098EMU7), purL (BN1080_02616, A0A098EP98)
  N(2)-formyl-N(1)-(5-phospho-beta-D-ribosyl)glycinamide + L-glutamine + ATP + H2O = 2-formamido-N(1)-(5-O-phospho-beta-D-ribosyl)acetamidine + L-glutamate + ADP + phosphate + H(+) [RHEA:17129]
Step 1 of 2: phosphoribosylformylglycinamidine synthase (EC 6.3.5.3); glutaminase (EC 3.5.1.2). Genes: purQ (BN1080_02617, A0A098EMW6)
  N(2)-formyl-N(1)-(5-phospho-beta-D-ribosyl)glycinamide + L-glutamine + ATP + H2O = 2-formamido-N(1)-(5-O-phospho-beta-D-ribosyl)acetamidine + L-glutamate + ADP + phosphate + H(+) [RHEA:17129]
  L-glutamine + H2O = L-glutamate + NH4(+) [RHEA:15889]
Step 2 of 2: phosphoribosylformylglycinamidine cyclo-ligase (EC 6.3.3.1). Genes: purM (BN1080_02614, A0A098EP83)
  2-formamido-N(1)-(5-O-phospho-beta-D-ribosyl)acetamidine + ATP = 5-amino-1-(5-phospho-beta-D-ribosyl)imidazole + ADP + phosphate + H(+) [RHEA:23032]

Sub-pathway: 5-amino-1-(5-phospho-D-ribosyl)imidazole-4-carboxylate from 5-amino-1-(5-phospho-D-ribosyl)imidazole (N5-CAIR route)
Step 1 of 2: 5-(carboxyamino)imidazole ribonucleotide synthase (EC 6.3.4.18). Genes: purK (BN1080_02621, A0A098EPA3)
  5-amino-1-(5-phospho-beta-D-ribosyl)imidazole + hydrogencarbonate + ATP = 5-carboxyamino-1-(5-phospho-D-ribosyl)imidazole + ADP + phosphate + 2 H(+) [RHEA:19317]
Step 2 of 2: 5-(carboxyamino)imidazole ribonucleotide mutase (EC 5.4.99.18). Genes: purE (BN1080_02622, A0A098EMX0)
  5-carboxyamino-1-(5-phospho-D-ribosyl)imidazole + H(+) = 5-amino-1-(5-phospho-D-ribosyl)imidazole-4-carboxylate [RHEA:13193]

Sub-pathway: 5-amino-1-(5-phospho-D-ribosyl)imidazole-4-carboxamide from 5-amino-1-(5-phospho-D-ribosyl)imidazole-4-carboxylate
Step 1 of 2: phosphoribosylaminoimidazolesuccinocarboxamide synthase (EC 6.3.2.6). Genes: purC (BN1080_02619, A0A098EP87)
  5-amino-1-(5-phospho-D-ribosyl)imidazole-4-carboxylate + L-aspartate + ATP = (2S)-2-[5-amino-1-(5-phospho-beta-D-ribosyl)imidazole-4-carboxamido]succinate + ADP + phosphate + 2 H(+) [RHEA:22628]
Step 2 of 2: adenylosuccinate lyase (EC 4.3.2.2). Genes: purB (BN1080_02620, A0A098EQP2)
  N(6)-(1,2-dicarboxyethyl)-AMP = fumarate + AMP [RHEA:16853]
  (2S)-2-[5-amino-1-(5-phospho-beta-D-ribosyl)imidazole-4-carboxamido]succinate = 5-amino-1-(5-phospho-beta-D-ribosyl)imidazole-4-carboxamide + fumarate [RHEA:23920]
